Dimethylallyl diphosphate biosynthesis in Caldimonas thermodepolymerans

Class: Isoprenoid biosynthesis. Proteins placed by automatic annotation (unreviewed entries).

Sub-pathway: dimethylallyl diphosphate from (2E)-4-hydroxy-3-methylbutenyl diphosphate
Step 1 of 1: 4-hydroxy-3-methylbut-2-enyl diphosphate reductase (EC 1.17.7.4). Genes: ispH (C1702_16620, A0A2S5T0L2)
  isopentenyl diphosphate + 2 oxidized [2Fe-2S]-[ferredoxin] + H2O = (2E)-4-hydroxy-3-methylbut-2-enyl diphosphate + 2 reduced [2Fe-2S]-[ferredoxin] + 2 H(+) [RHEA:24488]
  dimethylallyl diphosphate + 2 oxidized [2Fe-2S]-[ferredoxin] + H2O = (2E)-4-hydroxy-3-methylbut-2-enyl diphosphate + 2 reduced [2Fe-2S]-[ferredoxin] + 2 H(+) [RHEA:24825]
